Pathway: Propanoate metabolism - Lucilia sericata (common green bottle fly)
KEGG pathway lsq00640
Organism: Lucilia sericata (common green bottle fly) (Eukaryotes > Animals > Insects > Diptera)
Derived from the reference map by orthology, which does not show that the pathway is active here.
Class: Metabolism > Carbohydrate metabolism

[Malonate semialdehyde pathway, propanoyl-CoA => acetyl-CoA (module M00013, complete in this genome)]
Step 1: Propanoyl-CoA <=> Propenoyl-CoA. Propanoyl-CoA + Oxygen <=> Propenoyl-CoA + Hydrogen peroxide (R12356, EC 1.3.3.6). Catalysed by acyl-CoA oxidase: 119602186, 119602473, 119602474, 119607566, Acox3 (119607623), ACOX1 (119609090), 119614268.
Step 2: Propenoyl-CoA <=> 3-Hydroxypropionyl-CoA. 3-Hydroxypropionyl-CoA <=> Propenoyl-CoA + H2O (R03045, EC 4.2.1.17). Catalysed by enoyl-CoA hydratase: 119613122, 119613123; enoyl-CoA hydratase / long-chain 3-hydroxyacyl-CoA dehydrogenase: Mtpalpha (119607014).
Step 3: 3-Hydroxypropionyl-CoA => 3-Hydroxypropanoate. 3-Hydroxypropanoate + CoA <=> 3-Hydroxypropionyl-CoA + H2O (R03158, EC 3.1.2.4). Catalysed by 3-hydroxyisobutyryl-CoA hydrolase: Hibch (119606274).
Step 4: 3-Hydroxypropanoate <=> 3-Oxopropanoate. 3-Hydroxypropanoate + NAD+ <=> 3-Oxopropanoate + NADH + H+ (R01608, EC 1.1.1.59). Catalysed by 3-hydroxyisobutyrate/3-hydroxypropionate dehydrogenase: 119606477.
Step 5: 3-Oxopropanoate => Acetyl-CoA. 3-Oxopropanoate + CoA + NAD+ <=> Acetyl-CoA + CO2 + NADH + H+ (R00705, EC 1.2.1.18, 1.2.1.27). Catalysed by malonate-semialdehyde dehydrogenase (acetylating) / methylmalonate-semialdehyde dehydrogenase: 119603614. Alternatively: 3-Oxopropanoate + CoA + NADP+ <=> Acetyl-CoA + CO2 + NADPH + H+ (R00706, EC 1.2.1.18). Catalysed by malonate-semialdehyde dehydrogenase (acetylating) / methylmalonate-semialdehyde dehydrogenase: 119603614.

[Further reactions]
- Propanoyl-CoA <=> Propionyladenylate. Propionyladenylate + CoA <=> AMP + Propanoyl-CoA (R00926, EC 6.2.1.1, 6.2.1.17). Catalysed by acetyl-CoA synthetase: AcCoAS (119602829); propionyl-CoA synthetase: 119616550.
- Propionyladenylate <=> Propanoate. ATP + Propanoate <=> Diphosphate + Propionyladenylate (R01354, EC 6.2.1.1, 6.2.1.17). Catalysed by acetyl-CoA synthetase: AcCoAS; propionyl-CoA synthetase: 119616550.
- Thiamin diphosphate + 2-Oxobutanoate => 2-(alpha-Hydroxypropyl)thiamine diphosphate. 2-Oxobutanoate + Thiamin diphosphate <=> 2-(alpha-Hydroxypropyl)thiamine diphosphate + CO2 (R10996, EC 1.2.4.4). Catalysed by 2-oxoisovalerate dehydrogenase E1 component subunit alpha: BckdhA (119600342); 2-oxoisovalerate dehydrogenase E1 component subunit beta: BckdhB (119603658).
- 2-(alpha-Hydroxypropyl)thiamine diphosphate + Enzyme N6-(lipoyl)lysine <=> Enzyme N6-(S-propyldihydrolipoyl)lysine + Thiamin diphosphate (R10997, EC 1.2.4.4). Catalysed by 2-oxoisovalerate dehydrogenase E1 component subunit alpha: BckdhA; 2-oxoisovalerate dehydrogenase E1 component subunit beta: BckdhB.
- Enzyme N6-(S-propyldihydrolipoyl)lysine => Enzyme N6-(dihydrolipoyl)lysine + Propanoyl-CoA. Propanoyl-CoA + Enzyme N6-(dihydrolipoyl)lysine <=> CoA + Enzyme N6-(S-propyldihydrolipoyl)lysine (R10998, EC 2.3.1.168). Catalysed by 2-oxoisovalerate dehydrogenase E2 component (dihydrolipoyl transacylase): Dbct (119605116).
- Enzyme N6-(dihydrolipoyl)lysine => Enzyme N6-(lipoyl)lysine. Enzyme N6-(dihydrolipoyl)lysine + NAD+ <=> Enzyme N6-(lipoyl)lysine + NADH + H+ (R07618, EC 1.8.1.4). Catalysed by dihydrolipoyl dehydrogenase: 119612868, 119613453.
- beta-Alanine <=> 3-Oxopropanoate. beta-Alanine + 2-Oxoglutarate <=> 3-Oxopropanoate + L-Glutamate (R00908, EC 2.6.1.19). Catalysed by 4-aminobutyrate aminotransferase / (S)-3-amino-2-methylpropionate transaminase: Gabat (119604475).
- Acetyl-CoA => Malonyl-CoA. ATP + Acetyl-CoA + HCO3- <=> ADP + Orthophosphate + Malonyl-CoA (R00742, EC 6.4.1.2). Catalysed by acetyl-CoA carboxylase / biotin carboxylase 1: ACC (119616108).
- (S)-Methylmalonate semialdehyde => Propanoyl-CoA. (S)-Methylmalonate semialdehyde + CoA + NAD+ <=> Propanoyl-CoA + CO2 + NADH + H+ (R00935, EC 1.2.1.27). Catalysed by malonate-semialdehyde dehydrogenase (acetylating) / methylmalonate-semialdehyde dehydrogenase: 119603614.
- Succinate <=> Succinyl-CoA. GTP + Succinate + CoA <=> GDP + Orthophosphate + Succinyl-CoA (R00432, EC 6.2.1.4). Catalysed by succinyl-CoA synthetase alpha subunit: 119602859; succinyl-CoA synthetase beta subunit: ScsbetaA (119601600), ScsbetaG (119604426).
- 2-Hydroxybutanoic acid <=> 2-Oxobutanoate. 2-Hydroxybutanoic acid + NAD+ <=> 2-Oxobutanoate + NADH + H+ (R01000, EC 1.1.1.27). Catalysed by L-lactate dehydrogenase: 119615705, 119615855.

[Modules complete in this genome]
- Malonate semialdehyde pathway, propanoyl-CoA => acetyl-CoA (M00013)
